Organism: Phyllostachys edulis
Source: MapMan bin assignment (PLAZA 5.0)

Genes assigned to this bin (2):
- PH02Gene00406
- PH02Gene46251

MapMan bin: Coenzyme metabolism > tetrahydrofolate metabolism > pterin biosynthesis > GTP-cyclohydrolase (GCH1)
Identifier: 7.5.2.1
Parent bin: Coenzyme metabolism > tetrahydrofolate metabolism > pterin biosynthesis
